Pathway: ABC transporters - Pseudocercospora fijiensis
KEGG pathway pfj02010
Organism: Pseudocercospora fijiensis (Eukaryotes > Fungi > Ascomycetes > Dothideomycetes)
The steps and any description are KEGG's general ones. This genome's genes are matched to them by orthology.
Class: Environmental Information Processing > Membrane transport

[Genes]
MYCFIDRAFT_217177: ABC transporter, ABC-A family [K05643]
MYCFIDRAFT_217180: ABC transporter, ABC-B family, TAP-MDL type [K05657]
MYCFIDRAFT_190025: ABC transporter, ABC-B family, MDR type [K05658; EC 7.6.2.2]
MYCFIDRAFT_215423: ABC transporter, ABC-B family, MDR type [K05658; EC 7.6.2.2]
MYCFIDRAFT_217198: putative ABC transporter, ABC-B family, MDR type [K05658; EC 7.6.2.2]
MYCFIDRAFT_34522: ABC transporter, ABC-B family, MDR type [K05658; EC 7.6.2.2]
MYCFIDRAFT_42224: ABC transporter, ABC-B family, MDR type [K05658; EC 7.6.2.2]
MYCFIDRAFT_53744: ABC transporter, ABC-B family, MDR type [K05658; EC 7.6.2.2]
MYCFIDRAFT_82870: ABC transporter, ABC-B family, MDR type [K05658; EC 7.6.2.2]
MYCFIDRAFT_217179: ABC transporter, ABC-B family, HMT-ATM type [K05662]
MYCFIDRAFT_217193: putative ABC transporter [K05665; EC 7.6.2.3]
MYCFIDRAFT_217194: putative ABC transporter [K05665; EC 7.6.2.3]
MYCFIDRAFT_209604: ABC transporter, ABC-D family, PMP type [K15628; EC 7.6.2.4]
MYCFIDRAFT_61028: ABC transporter, ABC-D family, PMP type [K15628; EC 7.6.2.4]
MYCFIDRAFT_160502: ABC transporter, ABC-G family, WBC-type [K05681]
MYCFIDRAFT_217173: ABC transporter, ABC-G family WBC-type [K05681]
MYCFIDRAFT_30619: ABC transporter, ABC-G family, WBC-type [K05681]
Atr2 (MYCFIDRAFT_133991): ABC transporter, PDR type [K08711]
Atr6 (MYCFIDRAFT_188764): ABC transporter, PDR-type [K08711]
Atr4 (MYCFIDRAFT_217168): ABC transporter PDR type [K08711]
Atr5 (MYCFIDRAFT_57565): ABC transporter, PDR type [K08711]
Atr1 (MYCFIDRAFT_88143): ABC transporter, PDR-type [K08711]
